sucrose biosynthesis II

Organism: Zea mays CML247
Source: MaizeGDB_E2P2_CML247 E2P2 pathway table (computationally predicted pathway/genome database)

Identifier: PWY-7238
Synonyms: sucrose biosynthesis II (from starch degradation intermediates); sucrose biosynthesis II (plant cytosol)
Pathway class: Sucrose Biosynthesis
Linked pathways: maltose -> TRANS-RXN-239 -> starch degradation II; D-glucopyranose -> starch degradation II -> glucose [in] => glucose [out]
Expected taxonomic range: Viridiplantae
Evidence in the reference record: experimental
References: PMID 16661543, 17080591, 20696445, 14996213, 23393426, 16640603, 16980562

Summary (from the reference record of this pathway):
General Background Sucrose is an important disaccharide in plants and plays a major role in moving carbon through the plant via the phloem from "source" tissues such as photosynthesizing leaves to "sink" tissues such as roots [PMID 23393426]. In the light, triose phosphate, the product of photosynthetic carbon fixation, is transported from the chloroplast into the cytoplasm where it is transformed to hexose phosphate by enzymes of the gluconeogenesis pathway. These hexoses are then used in sucrose biosynthesis. However, as shown in this pathway, sucrose is also produced from the degradation of starch reserves using maltose and β-D-glucopyranose exported from the chloroplast [PMID 23393426]. About This Pathway During starch breakdown in the chloroplast, maltose and β-D-glucopyranose are liberated through a cascade of different enzymatic reactions. maltose can then be transported to the cytosol via MEX1 while β-D-glucopyranose can be transported by pGlcT. In the cytosol, the maltose is used by DPE2 to attach glucosyl units to the poorly defined class of compounds referred to as Soluble HeteroGlycans (SHG). This liberates one glucose directly, but PHS2 can also liberate the deposited glucose from SHG in the form of α-D-glucopyranose 1-phosphate [PMID 16980562, 23393426, 16640603]. This can then be used in a series of reactions shared with the other sucrose biosynthesis pathway. Namely, α-D-glucopyranose 1-phosphate can be converted to UDP-α-D-glucose and then sucrose via a sucrose 6F-phosphate intermediate. Meanwhile, the β-D-glucopyranose derived from starch degradation can be converted to β-D-glucose 6-phosphate vias the activity of cytosolic hexokinase. This product can also then be funneled toward the production of α-D-glucopyranose 1-phosphate via the activity of a phosphoglucomutase. There is another enzyme that can form sucrose - EC 2.4.1.13, sucrose synthase. However, the name of this latter enzyme is misleading, since it has been shown that under most physiological conditions it catalyzes a sucrose cleavage reaction, and is thus involved in sucrose degradation (see sucrose degradation II (sucrose synthase)).

Reaction steps:
1. a plant soluble heteroglycan + maltose <=> a plant soluble heteroglycan + D-glucopyranose (EC 2.4.1.25; RXN-14354)
   enzyme: 4-alpha-glucanotransferase, encoded by Zm00023ab097190, Zm00023ab337740, Zm00023ab339480
2. D-glucopyranose + ATP => D-glucopyranose 6-phosphate + ADP + H+ (EC 2.7.1.1, 2.7.1.2; GLUCOKIN-RXN)
   enzyme: hexokinase, encoded by Zm00023ab078860, Zm00023ab124420, Zm00023ab145500, Zm00023ab157790, Zm00023ab158710, Zm00023ab292320, Zm00023ab293850, Zm00023ab302500, Zm00023ab364550, Zm00023ab374470, Zm00023ab393660, Zm00023ab439620
3. D-glucopyranose 6-phosphate <=> α-D-glucopyranose 1-phosphate (EC 5.4.2.2; PHOSPHOGLUCMUT-RXN)
   enzyme: phosphoglucomutase (alpha-D-glucose-1,6-bisphosphate-dependent), encoded by Zm00023ab057000, Zm00023ab164050, Zm00023ab222230, Zm00023ab315540, Zm00023ab318480, Zm00023ab453570
4. a plant soluble heteroglycan + phosphate => a plant soluble heteroglycan + α-D-glucopyranose 1-phosphate (EC 2.4.1.1; RXN-14353)
   enzyme: glycogen phosphorylase, encoded by Zm00023ab059900, Zm00023ab081010, Zm00023ab151670, Zm00023ab453580
   follows step 1
5. α-D-glucopyranose 1-phosphate + UTP + H+ <=> UDP-α-D-glucose + diphosphate (EC 2.7.7.64, 2.7.7.9; GLUC1PURIDYLTRANS-RXN)
   enzyme: UTP-monosaccharide-1-phosphate uridylyltransferase, encoded by Zm00023ab233110, Zm00023ab244260, Zm00023ab281550, Zm00023ab294200, Zm00023ab386210
   follows step 3
6. α-D-glucose 6-phosphate <=> β-D-fructofuranose 6-phosphate (EC 5.3.1.9; PGLUCISOM-RXN)
   enzyme: glucose-6-phosphate isomerase, encoded by Zm00023ab061170, Zm00023ab104290, Zm00023ab325170, Zm00023ab405120
   follows step 2
7. UDP-α-D-glucose + β-D-fructofuranose 6-phosphate => sucrose 6F-phosphate + UDP + H+ (EC 2.4.1.14; SUCROSE-PHOSPHATE-SYNTHASE-RXN)
   enzyme: sucrose-phosphate synthase, encoded by Zm00023ab023120, Zm00023ab147350, Zm00023ab172290, Zm00023ab182250, Zm00023ab228250, Zm00023ab241180, Zm00023ab283880, Zm00023ab375670, Zm00023ab397690
   follows step 5
8. sucrose 6F-phosphate + H2O => sucrose + phosphate (EC 3.1.3.24; SUCROSE-PHOSPHATASE-RXN)
   enzyme: sucrose-phosphate phosphatase, encoded by Zm00023ab270260, Zm00023ab362020, Zm00023ab430240

Genes (46): Zm00023ab097190, Zm00023ab337740, Zm00023ab339480, Zm00023ab078860, Zm00023ab124420, Zm00023ab145500, Zm00023ab157790, Zm00023ab158710, Zm00023ab292320, Zm00023ab293850, Zm00023ab302500, Zm00023ab364550, Zm00023ab374470, Zm00023ab393660, Zm00023ab439620, Zm00023ab057000, Zm00023ab164050, Zm00023ab222230, Zm00023ab315540, Zm00023ab318480, Zm00023ab453570, Zm00023ab059900, Zm00023ab081010, Zm00023ab151670, Zm00023ab453580, Zm00023ab233110, Zm00023ab244260, Zm00023ab281550, Zm00023ab294200, Zm00023ab386210, Zm00023ab061170, Zm00023ab104290, Zm00023ab325170, Zm00023ab405120, Zm00023ab023120, Zm00023ab147350, Zm00023ab172290, Zm00023ab182250, Zm00023ab228250, Zm00023ab241180, Zm00023ab283880, Zm00023ab375670, Zm00023ab397690, Zm00023ab270260, Zm00023ab362020, Zm00023ab430240
